A KEGG organism pathway
Organism: Alicyclobacillus cycloheptanicus (Prokaryotes > Bacteria > Bacilli > Alicyclobacillus)
Projected from a reference pathway through KEGG orthologs, so not all of it need apply to this organism.

[Reactions]
  1-Hydroxymethylnaphthalene => 1-Naphthaldehyde. 1-Hydroxymethylnaphthalene + NAD+ <=> 1-Naphthaldehyde + NADH + H+ (R06917, EC 1.1.1.1). Catalysed by alcohol dehydrogenase: JI721_10315; alcohol dehydrogenase, propanol-preferring: JI721_09565, JI721_10315.
  (2-Naphthyl)methanol => 2-Naphthaldehyde. (2-Naphthyl)methanol + NAD+ <=> 2-Naphthaldehyde + NADH + H+ (R06927, EC 1.1.1.1). Catalysed by alcohol dehydrogenase: JI721_10315; alcohol dehydrogenase, propanol-preferring: JI721_09565, JI721_10315.

This pathway is Naphthalene degradation - Alicyclobacillus cycloheptanicus.
KEGG pathway acyc00626
Class: Metabolism > Xenobiotics biodegradation and metabolism
